Molybdopterin biosynthesis in Muntiacus muntjak

Class: Cofactor biosynthesis. Proteins placed by automatic annotation (unreviewed entries).

Member: molybdopterin synthase (EC 2.8.1.12). Genes: MOCS2 (FD754_012285, A0A5N3VEB8)
  2 [molybdopterin-synthase sulfur-carrier protein]-C-terminal-Gly-aminoethanethioate + cyclic pyranopterin phosphate + H2O = molybdopterin + 2 [molybdopterin-synthase sulfur-carrier protein]-C-terminal Gly-Gly + 2 H(+) [RHEA:26333]
Member: molybdopterin molybdotransferase (EC 2.10.1.1); molybdopterin adenylyltransferase (EC 2.7.7.75). Genes: FD754_017996 (A0A5N3UX70)
  adenylyl-molybdopterin + molybdate = Mo-molybdopterin + AMP + H(+) [RHEA:35047]
  molybdopterin + ATP + H(+) = adenylyl-molybdopterin + diphosphate [RHEA:31331]
Member: molybdopterin-synthase adenylyltransferase (EC 2.7.7.80); molybdopterin synthase sulfurtransferase (EC 2.8.1.11). Genes: MOCS3 (FD754_014886, A0A5N3VL52)
  [molybdopterin-synthase sulfur-carrier protein]-C-terminal Gly-Gly + ATP + H(+) = [molybdopterin-synthase sulfur-carrier protein]-C-terminal Gly-Gly-AMP + diphosphate [RHEA:43616]
  [molybdopterin-synthase sulfur-carrier protein]-C-terminal Gly-Gly-AMP + S-sulfanyl-L-cysteinyl-[cysteine desulfurase] + AH2 = [molybdopterin-synthase sulfur-carrier protein]-C-terminal-Gly-aminoethanethioate + L-cysteinyl-[cysteine desulfurase] + A + AMP + 2 H(+) [RHEA:48612]
Member: cyclic pyranopterin monophosphate synthase (EC 4.6.1.17). Genes: FD754_008904 (A0A5N3WV67)
  (8S)-3',8-cyclo-7,8-dihydroguanosine 5'-triphosphate = cyclic pyranopterin phosphate + diphosphate [RHEA:49580]
Other members. Genes: FD754_017995 (A0A5N3UWF0)
